Organism: Hydrogenophaga intermedia. Proteins placed by automatic annotation (unreviewed entries).

Sub-pathway: L-histidine from 5-phospho-alpha-D-ribose 1-diphosphate
Step 1 of 9: ATP phosphoribosyltransferase (EC 2.4.2.17). Genes: hisG (BN948_00400, A0A1L1P883)
  1-(5-phospho-beta-D-ribosyl)-ATP + diphosphate = 5-phospho-alpha-D-ribose 1-diphosphate + ATP [RHEA:18473]
Step 2 of 9: phosphoribosyl-ATP diphosphatase (EC 3.6.1.31). Genes: hisE (BN948_00408, A0A1L1P9L4)
  1-(5-phospho-beta-D-ribosyl)-ATP + H2O = 1-(5-phospho-beta-D-ribosyl)-5'-AMP + diphosphate + H(+) [RHEA:22828]
Step 3 of 9: phosphoribosyl-AMP cyclohydrolase (EC 3.5.4.19); phosphoribosyl-ATP diphosphatase (EC 3.6.1.31). Genes: hisI (BN948_00407, A0A1L1PDZ9)
  1-(5-phospho-beta-D-ribosyl)-5'-AMP + H2O = 1-(5-phospho-beta-D-ribosyl)-5-[(5-phospho-beta-D-ribosylamino)methylideneamino]imidazole-4-carboxamide [RHEA:20049]
  1-(5-phospho-beta-D-ribosyl)-ATP + H2O = 1-(5-phospho-beta-D-ribosyl)-5'-AMP + diphosphate + H(+) [RHEA:22828]
Step 4 of 9: 1-(5-phosphoribosyl)-5-[(5-phosphoribosylamino)methylideneamino]imidazole-4-carboxamide isomerase (EC 5.3.1.16). Genes: hisA (BN948_00405, A0A1L1PGC0)
  1-(5-phospho-beta-D-ribosyl)-5-[(5-phospho-beta-D-ribosylamino)methylideneamino]imidazole-4-carboxamide = 5-[(5-phospho-1-deoxy-D-ribulos-1-ylimino)methylamino]-1-(5-phospho-beta-D-ribosyl)imidazole-4-carboxamide [RHEA:15469]
Step 5 of 9: imidazole glycerol-phosphate synthase (EC 4.3.2.10). Genes: hisF (BN948_00406, A0A1L1P8E5), BN948_02105 (A0A1L1PDU1)
  5-[(5-phospho-1-deoxy-D-ribulos-1-ylimino)methylamino]-1-(5-phospho-beta-D-ribosyl)imidazole-4-carboxamide + L-glutamine = D-erythro-1-(imidazol-4-yl)glycerol 3-phosphate + 5-amino-1-(5-phospho-beta-D-ribosyl)imidazole-4-carboxamide + L-glutamate + H(+) [RHEA:24793]
Step 5 of 9: imidazole glycerol-phosphate synthase (EC 4.3.2.10); glutaminase (EC 3.5.1.2). Genes: hisH_1 (BN948_00404, A0A1L1PIV3), hisH_2 (BN948_02106, A0A1L1PSW1)
  5-[(5-phospho-1-deoxy-D-ribulos-1-ylimino)methylamino]-1-(5-phospho-beta-D-ribosyl)imidazole-4-carboxamide + L-glutamine = D-erythro-1-(imidazol-4-yl)glycerol 3-phosphate + 5-amino-1-(5-phospho-beta-D-ribosyl)imidazole-4-carboxamide + L-glutamate + H(+) [RHEA:24793]
  L-glutamine + H2O = L-glutamate + NH4(+) [RHEA:15889]
Step 6 of 9: imidazoleglycerol-phosphate dehydratase (EC 4.2.1.19). Genes: hisB (BN948_00403, A0A1L1PL15)
  D-erythro-1-(imidazol-4-yl)glycerol 3-phosphate = 3-(imidazol-4-yl)-2-oxopropyl phosphate + H2O [RHEA:11040]
Step 7 of 9: histidinol-phosphate transaminase (EC 2.6.1.9). Genes: hisC_1 (BN948_00402, A0A1L1PB44), hisC_2 (BN948_02892, A0A1L1PEG8)
  L-histidinol phosphate + 2-oxoglutarate = 3-(imidazol-4-yl)-2-oxopropyl phosphate + L-glutamate [RHEA:23744]
Step 9 of 9: histidinol dehydrogenase (EC 1.1.1.23). Genes: hisD (BN948_00401, A0A1L1PDA5)
  L-histidinol + 2 NAD(+) + H2O = L-histidine + 2 NADH + 3 H(+) [RHEA:20641]

Not placed at a step:
Other members. Genes: hisZ (BN948_00959, A0A1L1PCR4)

Pathway: L-histidine biosynthesis (amino-acid biosynthesis) in Hydrogenophaga intermedia.
